Target: Atp5pf
Organism: Rattus norvegicus (translated from human by orthology)
Evidence: text mining, prediction, high-throughput screens or automatic expansion of pathway diagrams; not curated as such by hand
Identifier: P21571
Protein name: ATP synthase peripheral stalk subunit F6, mitochondrial

Text-mined or predicted regulation:
- Transcription factors without a cited paper, each regulates transcription of Atp5pf: A6IQQ6, Nr2c2, Six5, Tead2, Zfx [ReMap, DoRothEA confidence D]; A6KC47, Spi1 [PAZAR, DoRothEA confidence D]; Foxk1 [ARACNe-GTEx, ReMap, DoRothEA confidence C]